Lipoprotein biosynthesis (diacylglyceryl transfer) in Geodermatophilus aquaeductus

Class: Protein modification. Proteins placed by automatic annotation (unreviewed entries).

Member: phosphatidylglycerol--prolipoprotein diacylglyceryl transferase (EC 2.5.1.145). Genes: lgt (SAMN06273567_103182, A0A521DIB5)
  L-cysteinyl-[prolipoprotein] + a 1,2-diacyl-sn-glycero-3-phospho-(1'-sn-glycerol) = an S-1,2-diacyl-sn-glyceryl-L-cysteinyl-[prolipoprotein] + sn-glycerol 1-phosphate + H(+) [RHEA:56712]
